Thyroid hormone synthesis - Ochotona curzoniae (black-lipped pika)
KEGG pathway ocz04918
Organism: Ochotona curzoniae (black-lipped pika) (Eukaryotes > Animals > Mammals > Lagomorpha)
Genes are placed on KEGG's reference pathway by orthology. The organism may not use every step.
Class: Organismal Systems > Endocrine system

## Interactions and regulation (reference wiring, genes placed by orthology)
  TSHB/CGA activates TSHR.
  TSHR activates GNAS/121161676 [GNAS] and GNAQ.
  GNAQ activates PLCB2 group (PLCB2, PLCB3, PLCB1, PLCB4).
  PLCB2 group activates Diacylglycerol and D-myo-Inositol 1,4,5-trisphosphate.
  D-myo-Inositol 1,4,5-trisphosphate activates ITPR1/ITPR2.
  Diacylglycerol activates PRKCA/PRKCB/PRKCG.
  PRKCA/PRKCB/PRKCG activates PAX8 and CREB1 group (CREB1, ATF2, ATF4, CREB3, CREB3L1, CREB3L3, CREB3L4, CREB3L2, CREB5, ATF6B, 121168141 [ATF2], 121166463 [CREB3]).
  CREB1 group induces expression of TG.
  PAX8 induces expression of TG.
  GNAS/121161676 [GNAS] activates ADCY1 group (ADCY1, ADCY2, ADCY3, ADCY4, ADCY5, ADCY6, ADCY7, ADCY8, ADCY9, 121167840 [ADCY9]).
  ADCY1 group activates 3',5'-Cyclic AMP.
  3',5'-Cyclic AMP activates PRKACB/PRKACA/121169193 [PKA].
  PRKACB/PRKACA/121169193 [PKA] activates PAX8 and CREB1 group.
  121169970 [ASGR1]/121170069 [ASGR2] binds TG.
  DUOXA2 activates DUOX2/DUOX1.
  3-Iodo-L-tyrosine binds TG.
  3,5-Diiodo-L-tyrosine binds TG.
  Triiodothyronine binds TG.
  Thyroxine binds TG.
  LRP2 binds TG.

## Genes
  GSR (121165551): glutathione reductase (NADPH) [K00383; EC 1.8.1.7]
  TPO (121165342): thyroid peroxidase [K00431; EC 1.11.1.8]
  GPX1 (121165702): glutathione peroxidase 1 isoform X1 [K00432; EC 1.11.1.9]
  ATP1A3 (121153569): (RefSeq) sodium/potassium-transporting ATPase subunit alpha-3 isoform X1 [K01539; EC 7.2.2.13]
  ATP1A1 (121168838): (RefSeq) sodium/potassium-transporting ATPase subunit alpha-1 isoform X1 [K01539; EC 7.2.2.13]
  121171462: sodium/potassium-transporting ATPase subunit alpha-2 isoform X1 [K01539; EC 7.2.2.13]
  121171480: sodium/potassium-transporting ATPase subunit alpha-4 [K01539; EC 7.2.2.13]
  ATP1B3 (121152610): (RefSeq) sodium/potassium-transporting ATPase subunit beta-3 isoform X1 [K01540]
  ATP1B1 (121161244): (RefSeq) sodium/potassium-transporting ATPase subunit beta-1 [K01540]
  ATP1B4 (121169198): (RefSeq) protein ATP1B4 isoform X1 [K01540]
  ATP1B2 (121169837): (RefSeq) sodium/potassium-transporting ATPase subunit beta-2 [K01540]
  PRKCA (121162506): (RefSeq) protein kinase C alpha type isoform X1 [K02677; EC 2.7.11.13]
  TSHR (121153121): thyrotropin receptor [K04249]
  PRKACB (121161067): (RefSeq) cAMP-dependent protein kinase catalytic subunit beta isoform X1 [K04345; EC 2.7.11.11]
  PRKACA (121163359): (RefSeq) cAMP-dependent protein kinase catalytic subunit alpha isoform X1 [K04345; EC 2.7.11.11]
  121169193: cAMP-dependent protein kinase catalytic subunit alpha-like [K04345; EC 2.7.11.11]
  ATF4 (121160460): cyclic AMP-dependent transcription factor ATF-4 [K04374]
  ATF2 (121150679): cyclic AMP-dependent transcription factor ATF-2 [K04450]
  121168141: cyclic AMP-dependent transcription factor ATF-2 [K04450]
  GNAS (121161675): (RefSeq) guanine nucleotide-binding protein G(s) subunit alpha isoforms XLas isoform X1 [K04632]
  121161676: neuroendocrine secretory protein 55-like [K04632]
  GNAQ (121162037): (RefSeq) guanine nucleotide-binding protein G(q) subunit alpha isoform X1 [K04634]
  ITPR1 (121166067): inositol 1,4,5-triphosphate receptor type 1 [K04958]
  ITPR2 (121161141): inositol 1,4,5-triphosphate receptor type 2 [K04959]
  TSHB (121168806): thyrotropin subunit beta [K05251]
  PLCB2 (121148559): (RefSeq) 1-phosphatidylinositol 4,5-bisphosphate phosphodiesterase beta-2 isoform X1 [K05858; EC 3.1.4.11]
  PLCB3 (121150217): (RefSeq) 1-phosphatidylinositol 4,5-bisphosphate phosphodiesterase beta-3 isoform X1 [K05858; EC 3.1.4.11]
  PLCB1 (121157016): (RefSeq) 1-phosphatidylinositol 4,5-bisphosphate phosphodiesterase beta-1 isoform X1 [K05858; EC 3.1.4.11]
  PLCB4 (121157174): (RefSeq) 1-phosphatidylinositol 4,5-bisphosphate phosphodiesterase beta-4 isoform X1 [K05858; EC 3.1.4.11]
  CREB1 (121159431): cyclic AMP-responsive element-binding protein 1 [K05870]
  LRP2 (121150645): (RefSeq) low-density lipoprotein receptor-related protein 2 [K06233]
  ADCY1 (121145781): adenylate cyclase 1 [K08041; EC 4.6.1.1]
  ADCY2 (121154425): adenylate cyclase 2 [K08042; EC 4.6.1.1]
  ADCY3 (121164722): adenylate cyclase 3 [K08043; EC 4.6.1.1]
  ADCY4 (121148746): adenylate cyclase 4 [K08044; EC 4.6.1.1]
  ADCY5 (121171163): adenylate cyclase 5 [K08045; EC 4.6.1.1]
  ADCY6 (121155232): adenylate cyclase 6 [K08046; EC 4.6.1.1]
  ADCY7 (121158099): adenylate cyclase 7 [K08047; EC 4.6.1.1]
  ADCY8 (121155949): adenylate cyclase 8 [K08048; EC 4.6.1.1]
  ADCY9 (121151714): adenylate cyclase 9 [K08049; EC 4.6.1.1]
  121167840: adenylate cyclase 9 [K08049; EC 4.6.1.1]
  121164354: calnexin isoform X1 [K08054]
  121166435: calnexin isoform X1 [K08054]
  CGA (121158369): glycoprotein hormones alpha chain [K08522]
  CREB5 (121145888): cyclic AMP-responsive element-binding protein 5 [K09047]
  CREB3 (121144611): cyclic AMP-responsive element-binding protein 3 [K09048]
  CREB3L1 (121156555): cyclic AMP-responsive element-binding protein 3 [K09048]
  CREB3L3 (121163237): cyclic AMP-responsive element-binding protein 3 [K09048]
  121166463: cyclic AMP-responsive element-binding protein 3 [K09048]
  CREB3L4 (121168640): cyclic AMP-responsive element-binding protein 3 [K09048]
  CREB3L2 (121171000): cyclic AMP-responsive element-binding protein 3 [K09048]
  ATF6B (121161791): cyclic AMP-dependent transcription factor ATF-6 beta [K09049]
  PAX8 (121165370): paired box protein 8 [K09293]
  FOXE1 (121145090): forkhead box protein E [K09398]
  FOXE3 (121155378): forkhead box protein E [K09398]
  HSP90B1 (121159443): (RefSeq) endoplasmin [K09487]
  HSPA5 (121172470): (RefSeq) endoplasmic reticulum chaperone BiP [K09490; EC 5.6.1.10]
  121166788: protein disulfide-isomerase A4 [K09582; EC 5.3.4.1]
  PDIA4 (121170838): (RefSeq) protein disulfide-isomerase A4 isoform X1 [K09582; EC 5.3.4.1]
  121169970: asialoglycoprotein receptor 1-like [K10063]
  121170069: asialoglycoprotein receptor 2-like isoform X1 [K10064]
  TG (121155849): thyroglobulin [K10809]
  DUOX2 (121148393): (RefSeq) dual oxidase 2 [K13411; EC 1.6.3.1, 1.11.1.-]
  DUOX1 (121148679): (RefSeq) dual oxidase 1 [K13411; EC 1.6.3.1, 1.11.1.-]
  121170979: pendrin-like isoform X1 [K14702]
  ALB (121147176): (RefSeq) albumin [K16141]
  IYD (121146156): iodotyrosine deiodinase [K17231; EC 1.21.1.1]
  DUOXA2 (121148825): (RefSeq) dual oxidase maturation factor 2 [K17232]
  PRKCB (121151603): classical protein kinase C beta type [K19662; EC 2.7.11.13]
  PRKCG (121154931): classical protein kinase C gamma type [K19663; EC 2.7.11.13]
  TTR (121159529): transthyretin [K20731]
  SERPINA7 (121169511): thyroxine-binding globulin [K20734]
